# Monobactam biosynthesis - Thermodesulfobacterium commune
KEGG pathway tcm00261
Organism: Thermodesulfobacterium commune (Prokaryotes > Bacteria > Thermodesulfobacteriota > Thermodesulfobacterium)
Derived from the reference map by orthology, which does not show that the pathway is active here.
Class: Metabolism > Biosynthesis of other secondary metabolites

[Reactions]
- L-Aspartate => 4-Phospho-L-aspartate. ATP + L-Aspartate <=> ADP + 4-Phospho-L-aspartate (R00480, EC 2.7.2.4). Catalysed by aspartate kinase: HL41_05585.
- Sulfate => Adenylyl sulfate. ATP + Sulfate <=> Diphosphate + Adenylyl sulfate (R00529, EC 2.7.7.4). Catalysed by sulfate adenylyltransferase: HL41_08905.
- Pyruvate + L-Aspartate 4-semialdehyde => (2S,4S)-4-Hydroxy-2,3,4,5-tetrahydrodipicolinate. L-Aspartate 4-semialdehyde + Pyruvate <=> (2S,4S)-4-Hydroxy-2,3,4,5-tetrahydrodipicolinate + H2O (R10147, EC 4.3.3.7). Catalysed by 4-hydroxy-tetrahydrodipicolinate synthase: HL41_07980.
- (2S,4S)-4-Hydroxy-2,3,4,5-tetrahydrodipicolinate => 2,3,4,5-Tetrahydrodipicolinate. 2,3,4,5-Tetrahydrodipicolinate + NAD+ + H2O <=> (2S,4S)-4-Hydroxy-2,3,4,5-tetrahydrodipicolinate + NADH + H+ (R04198, EC 1.17.1.8). Catalysed by 4-hydroxy-tetrahydrodipicolinate reductase: HL41_08170.
- (2S,4S)-4-Hydroxy-2,3,4,5-tetrahydrodipicolinate => 2,3,4,5-Tetrahydrodipicolinate. 2,3,4,5-Tetrahydrodipicolinate + NADP+ + H2O <=> (2S,4S)-4-Hydroxy-2,3,4,5-tetrahydrodipicolinate + NADPH + H+ (R04199, EC 1.17.1.8). Catalysed by 4-hydroxy-tetrahydrodipicolinate reductase: HL41_08170.
- (S)-4-Hydroxymandelate => 4-Hydroxyphenylglyoxylate. (S)-4-Hydroxymandelate + Oxygen <=> 4-Hydroxyphenylglyoxylate + Hydrogen peroxide (R06633, EC 1.1.3.46). Catalysed by 4-hydroxymandelate oxidase: HL41_07275.

[Other genes on the map]
- HL41_02690: aspartate-semialdehyde dehydrogenase [K00133; EC 1.2.1.11]
